Ubiquinone and other terpenoid-quinone biosynthesis - Alcaligenes ammonioxydans
KEGG pathway aamm00130
Organism: Alcaligenes ammonioxydans (Prokaryotes > Bacteria > Betaproteobacteria > Alcaligenes)
Genes are placed on KEGG's reference pathway by orthology. The organism may not use every step.
Class: Metabolism > Metabolism of cofactors and vitamins

Ubiquinone (UQ), also called coenzyme Q, and plastoquinone (PQ) are electron carriers in oxidative phosphorylation and photosynthesis, respectively. The quinoid nucleus of ubiquinone is derived from the shikimate pathway; 4-hydroxybenzoate is directly formed from chorismate in bacteria, while it can be formed from either chorismate or tyrosine in yeast. The following biosynthesis of terpenoid moiety involves reactions of prenylation, decarboxylation, and three hydroxylations alternating with three methylations. The order of these reactions are somewhat different between bacteria and yeast. Phylloquinone (vitamin K1), menaquinone (vitamin K2), and tocopherol (vitamin E) are fat-soluble vitamins. Phylloquinone is a compound present in all photosynthetic plants serving as a cofactor for photosystem I-mediated electron transport. Menaquinone is an obligatory component of the electron-transfer pathway in bacteria.

Ubiquinone biosynthesis, prokaryotes, chorismate (+ polyprenyl-PP) => ubiquinol (module M00117, complete in this genome):
(1) Chorismate <=> 4-Hydroxybenzoate. 4-Hydroxybenzoate + Pyruvate <=> Chorismate (R01302, EC 4.1.3.40). Catalysed by chorismate lyase: FE795_09870.
(2) 4-Hydroxybenzoate + all-trans-Polyprenyl diphosphate => 4-Hydroxy-3-polyprenylbenzoate. all-trans-Polyprenyl diphosphate + 4-Hydroxybenzoate <=> 4-Hydroxy-3-polyprenylbenzoate + Diphosphate (R05000, EC 2.5.1.39). Catalysed by 4-hydroxybenzoate polyprenyltransferase: ubiA (FE795_16340).
(3) 4-Hydroxy-3-polyprenylbenzoate => 2-Polyprenylphenol. 2-Polyprenylphenol + CO2 <=> 4-Hydroxy-3-polyprenylbenzoate (R04985, EC 4.1.1.98). Catalysed by 4-hydroxy-3-polyprenylbenzoate decarboxylase: FE795_03365; flavin prenyltransferase: FE795_15455.
(4) 2-Polyprenylphenol => 2-Polyprenyl-6-hydroxyphenol. 2-Polyprenylphenol + NADPH + H+ + Oxygen <=> 2-Polyprenyl-6-hydroxyphenol + NADP+ + H2O (R08768, EC 1.14.13.240). Catalysed by 2-polyprenylphenol 6-hydroxylase: FE795_01320.
(5) 2-Polyprenyl-6-hydroxyphenol => 2-Polyprenyl-6-methoxyphenol. 2-Polyprenyl-6-hydroxyphenol + S-Adenosyl-L-methionine <=> 2-Polyprenyl-6-methoxyphenol + S-Adenosyl-L-homocysteine (R08769, EC 2.1.1.222). Catalysed by 2-polyprenyl-6-hydroxyphenyl methylase / 3-demethylubiquinone-9 3-methyltransferase: ubiG (FE795_11275).
(6) 2-Polyprenyl-6-methoxyphenol => 2-Methoxy-6-all-trans-polyprenyl-1,4-benzoquinol. 2-Polyprenyl-6-methoxyphenol + Oxygen <=> 2-Methoxy-6-all-trans-polyprenyl-1,4-benzoquinol + H2O (R12658, EC 1.14.13.-). Catalysed by 2-octaprenyl-6-methoxyphenol hydroxylase: FE795_13290.
(7) 2-Methoxy-6-all-trans-polyprenyl-1,4-benzoquinol => 5-Methoxy-2-methyl-3-(all-trans-polyprenyl)benzene-1,4-diol. S-Adenosyl-L-methionine + 2-Methoxy-6-all-trans-polyprenyl-1,4-benzoquinol <=> S-Adenosyl-L-homocysteine + 5-Methoxy-2-methyl-3-(all-trans-polyprenyl)benzene-1,4-diol (R09737, EC 2.1.1.201). Catalysed by demethylmenaquinone methyltransferase / 2-methoxy-6-polyprenyl-1,4-benzoquinol methylase: ubiE (FE795_14985).
(8) 5-Methoxy-2-methyl-3-(all-trans-polyprenyl)benzene-1,4-diol => 3-Demethylubiquinol. 5-Methoxy-2-methyl-3-(all-trans-polyprenyl)benzene-1,4-diol + Reduced acceptor + Oxygen <=> 3-Demethylubiquinol + Acceptor + H2O (R12067, EC 1.14.99.60). Catalysed by 3-demethoxyubiquinol 3-hydroxylase: coq7 (FE795_02570).
(9) 3-Demethylubiquinol => Ubiquinol. S-Adenosyl-L-methionine + 3-Demethylubiquinol <=> S-Adenosyl-L-homocysteine + Ubiquinol (R12657, EC 2.1.1.64). Catalysed by 2-polyprenyl-6-hydroxyphenyl methylase / 3-demethylubiquinone-9 3-methyltransferase: ubiG.

Further reactions:
* Chorismate <=> Isochorismate (R01717, EC 5.4.4.2). Catalysed by isochorismate synthase: FE795_01355.
* Demethylmenaquinol => Menaquinol. Demethylmenaquinol + S-Adenosyl-L-methionine <=> Menaquinol + S-Adenosyl-L-homocysteine (R09736, EC 2.1.1.163). Catalysed by demethylmenaquinone methyltransferase / 2-methoxy-6-polyprenyl-1,4-benzoquinol methylase: ubiE.
* Phylloquinone => Phylloquinol. Phylloquinone + NADH + H+ <=> Phylloquinol + NAD+ (R03816, EC 1.6.5.2). Catalysed by NAD(P)H dehydrogenase (quinone): wrbA (FE795_04710).
* Links 2-Polyprenyl-3-methyl-6-methoxy-1,4-benzoquinone and 2-Polyprenyl-3-methyl-5-hydroxy-6-methoxy-1,4-benzoquinone. 2-Polyprenyl-3-methyl-6-methoxy-1,4-benzoquinone + Reduced acceptor + Oxygen <=> 2-Polyprenyl-3-methyl-5-hydroxy-6-methoxy-1,4-benzoquinone + Acceptor + H2O (R08775, EC 1.14.13.-). Catalysed by 3-demethoxyubiquinol 3-hydroxylase: coq7.
* Menaquinone => Menaquinol. Menaquinone + H+ + NADH <=> Menaquinol + NAD+ (R02964, EC 1.6.5.2). Catalysed by NAD(P)H dehydrogenase (quinone): wrbA.
* 3-(4-Hydroxyphenyl)pyruvate => Homogentisate. 3-(4-Hydroxyphenyl)pyruvate + Oxygen <=> Homogentisate + CO2 (R02521, EC 1.13.11.27). Catalysed by 4-hydroxyphenylpyruvate dioxygenase: hppD (FE795_13180).
* 4-Hydroxybenzoyl-CoA => 4-Hydroxybenzoate. 4-Hydroxybenzoyl-CoA + H2O <=> 4-Hydroxybenzoate + CoA (R01301, EC 3.1.2.23). Catalysed by 4-hydroxybenzoyl-CoA thioesterase: FE795_00225.
* 2-Polyprenyl-6-methoxyphenol + Oxygen <=> 2-Polyprenyl-6-methoxy-1,4-benzoquinone + H2O (R08773, EC 1.14.13.-). Catalysed by 2-octaprenyl-6-methoxyphenol hydroxylase: FE795_13290.
* 2-Polyprenyl-6-methoxy-1,4-benzoquinone + S-Adenosyl-L-methionine <=> 2-Polyprenyl-3-methyl-6-methoxy-1,4-benzoquinone + S-Adenosyl-L-homocysteine (R08774). Catalysed by demethylmenaquinone methyltransferase / 2-methoxy-6-polyprenyl-1,4-benzoquinol methylase: ubiE.

Modules complete in this genome:
* Ubiquinone biosynthesis, prokaryotes, chorismate (+ polyprenyl-PP) => ubiquinol (M00117)
* Ubiquinone biosynthesis, O2-independent, prokaryotes, chorismate (+ polyprenyl-PP) => ubiquinol (M00989)
